One subsystem of AGORA2 Acinetobacter junii CIP 64 5, a genome-scale metabolic model of Acinetobacter junii CIP 64 5, version 2.01: 7 reactions and 5 genes.

- 2 H+ + N-(Carboxyaminomethyl)urea <-> CO2 + N-(Aminomethyl)urea in the cytosol. N-(Carboxyaminomethyl)urea aminohydrolase, encoded by F948_RS01680 or WP_004959248.1.
- H2O + N-(Aminomethyl)urea <-> N-(Hydroxymethyl)urea + Ammonium in the cytosol. N-(Aminomethyl)urea aminohydrolase, encoded by F948_RS01680 or WP_004959248.1.
- NADH + 2 Nitric oxide + 2 O2 -> H+ + NAD+ + 2 Nitrate in the cytosol. nitric oxide dioxygenase (EC 1.14.12.17), encoded by 1217664.3.2509_87.peg. MetaNetX MNXR3849.
- H+ + NADH + Nitrate -> H2O + NAD+ + Nitrite in the cytosol. nitrate reductase NADH (EC 1.7.1.1), encoded by 1217664.3.1240_37.peg.
- H+ + NADPH + Nitrate -> H2O + NADP+ + Nitrite in the cytosol. nitrate reductase NADPH (EC 1.7.1.3), encoded by 1217664.3.1240_37.peg. MetaNetX MNXR6576.
- NADPH + 2 Nitric oxide + 2 O2 -> H+ + NADP+ + 2 Nitrate in the cytosol. nitric oxide dioxygenase (EC 1.14.12.17), encoded by 1217664.3.2509_87.peg. MetaNetX MNXR3850.
- H2O + 2 H+ + (-)-Ureidoglycolate -> CO2 + glyoxylate + 2 Ammonium in the cytosol. Ureidoglycolate hydrolase (EC 3.5.3.19), encoded by F948_RS01675. MetaNetX MNXR84388.

Subsystem: Nitrogen metabolism